Organism: Nitrospira lenta. Proteins placed by automatic annotation (unreviewed entries).

Sub-pathway: glycine from L-serine
Step 1 of 1: glycine hydroxymethyltransferase (EC 2.1.2.1). Genes: glyA (NITLEN_20118, A0A330L3T7)
  (6R)-5,10-methylene-5,6,7,8-tetrahydrofolate + glycine + H2O = (6S)-5,6,7,8-tetrahydrofolate + L-serine [RHEA:15481]

Pathway: glycine biosynthesis (amino-acid biosynthesis) in Nitrospira lenta.
